volatile benzenoid biosynthesis I (ester formation)

Organism: Ananas comosus
Source: PineappleCyc enzyme list, placed on PMN pathways by enzyme name (computationally predicted pathway/genome database)

Reaction steps:
1. benzyl alcohol + acetyl-CoA => benzyl acetate + coenzyme A (EC 2.3.1.224; RXN-6762)
   no enzyme is linked to this step in the database
2. benzyl alcohol + benzoyl-CoA => benzyl benzoate + coenzyme A (EC 2.3.1.196; RXN-6724)
   enzyme: benzoyl-CoA:benzyl alcohol benzoyltransferase, encoded by Aco017049, Aco000764, Aco019387, Aco026975, Aco012708, Aco016026, Aco016024, Aco018882, Aco031490, Aco031491, Aco018880, Aco013164, Aco013166, Aco013165
3. S-adenosyl-L-methionine + salicylate => methylsalicylate + S-adenosyl-L-homocysteine (EC 2.1.1.274; RXN-6723)
   enzyme: salicylate 1-O-methyltransferase, encoded by Aco024301, Aco000763, Aco000766, Aco002622, Aco016443, Aco016456, Aco030566
4. S-adenosyl-L-methionine + benzoate => methyl benzoate + S-adenosyl-L-homocysteine (EC 2.1.1.273; RXN-6722)
   enzyme: S-adenosyl-L-methionine:benzoic acid carboxymethyltransferase, encoded by Aco000763, Aco000766, Aco002622, Aco030566

Genes (21): Aco017049, Aco000764, Aco019387, Aco026975, Aco012708, Aco016026, Aco016024, Aco018882, Aco031490, Aco031491, Aco018880, Aco013164, Aco013166, Aco013165, Aco024301, Aco000763, Aco000766, Aco002622, Aco016443, Aco016456, Aco030566

Identifier: PWY-4203
Pathway class: Volatile Benzenoid Biosynthesis
Evidence in the reference record: author statement, experimental
References: PMID 15326281, 12732318, 9489012, 14617060, 12226525

Summary (from the reference record of this pathway):
General information: A broad variety of volatile ester compounds have been found to constitute components of complex cocktails in numerous plants emitted to serve in both reproductive and vegetative processes. More than 1.000 low-molecular-weight organic compounds have been identified to date [PMID 15326281], most of them components of floral scents. The flower volatiles function as pollinator attractants but may also be involved in defense mechanism, such as airborne signals to attract natural predators of herbivores [PMID 12732318], to directly repel herbivores or to activate defense-related genes in neighboring plants or healthy tissue in infected plants. Methylbenzoate, methylsalicylate, benzylbenzoate and benzylacetate are found and investigated in floral scents of Clarkia breweri and Arabidopsis thaliana. Together with cinnamoic esters, terpenoids, fatty acid derivatives, C5-branched compounds, and various nitrogen and sulfur containing compounds [PMID 15326281] benzenoid esters form the core of physiologically active volatiles in plants. Certain volatiles such as methylsalicylate and methyl jasmonate (jasmonic acid biosynthesis) are also thought to be involved in cell-to-cell signaling. Special information: The acetyl CoA:acetyl alcohol acetyltransferase (BEAT) catalyzes the formation of benzylacetate in Clarkia breweri which represents 20 to 40% of the total scent output of this plant. Two other major volatiles benzylbenzoate and methylsalicylate account for 5% each of the scent [PMID 9489012]. In Arabidopsis thaliana the emission of methylsalicylate and methylbenzoate has been observed as a response to biotic and abiotic stress. The enzyme(s) catalyzing those reactions SAMT (salicylic acid methyltransferase) and BAMT (benzoic acid methyltransferase) - together with the THeobromine synthase termed as SABATH family - represent a structural related group with no significant sequence similarity to other methyltransferases. The Arabidopsis thaliana gene AtBSMT1 and its ortholog in Arabidopsis lyrata (AlBSMT1) can use both substrates (salicylic acid, benzoic acid) but express different substrate affinities [PMID 14617060]. Benzoyl-coenzyme A (CoA):benzyl alcohol benzoyl transferase (BEBT) identified from Clarkia breweri catalyzes the formation of benzylbenzoate (a major volatile) with a broader substrate specificity towards other alcohols and acetyl CoAs. Interestingly, the most similar protein to BEBT found in Arabidopsis does not accept benzoyl CoA but catalyzes the formation of cis-3-hexen-1-yl acetate, another green-leaf volatile using acetyl CoA as substrate [PMID 12226525].
